# Phenylalanine metabolism - Pseudomonas koreensis
KEGG pathway pkr00360
Organism: Pseudomonas koreensis (Prokaryotes > Bacteria > other Gammaproteobacteria > Pseudomonas)
Projected from a reference pathway through KEGG orthologs, so not all of it need apply to this organism.
Class: Metabolism > Amino acid metabolism

Reactions:
* 5-Carboxy-2-pentenoyl-CoA => (3S)-3-Hydroxyadipyl-CoA. 5-Carboxy-2-pentenoyl-CoA + H2O <=> (3S)-3-Hydroxyadipyl-CoA (R06942, EC 4.2.1.17). Catalysed by enoyl-CoA hydratase: AYO71_16395, AYO71_16630.
* (3S)-3-Hydroxyadipyl-CoA => 3-Oxoadipyl-CoA. (3S)-3-Hydroxyadipyl-CoA + NAD+ <=> 3-Oxoadipyl-CoA + NADH + H+ (R06941, EC 1.1.1.157). Catalysed by 3-hydroxybutyryl-CoA dehydrogenase: AYO71_16625.
* Phenylpyruvate <=> L-Phenylalanine. L-Phenylalanine + 2-Oxoglutarate <=> Phenylpyruvate + L-Glutamate (R00694, EC 2.6.1.1, 2.6.1.57, 2.6.1.9). Catalysed by aspartate aminotransferase: AYO71_10385; histidinol-phosphate aminotransferase: AYO71_07150, AYO71_22385; aromatic-amino-acid transaminase: AYO71_12320.
* D-Phenylalanine => Phenylpyruvate. D-Phenylalanine + H2O + Quinone <=> Phenylpyruvate + Ammonia + Hydroquinone (R01374, EC 1.4.5.1). Catalysed by D-amino-acid dehydrogenase: AYO71_00975.
* Phenylpyruvate => 2-Hydroxyphenylacetate. Phenylpyruvate + Oxygen <=> 2-Hydroxyphenylacetate + CO2 (R01372, EC 1.13.11.27). Catalysed by 4-hydroxyphenylpyruvate dioxygenase: AYO71_17625.
* 2-Phenylacetamide => Phenylacetic acid. 2-Phenylacetamide + H2O <=> Phenylacetic acid + Ammonia (R02540, EC 3.5.1.4). Catalysed by amidase: AYO71_17100.
* L-Phenylalanine => N-Acetyl-L-phenylalanine. Acetyl-CoA + L-Phenylalanine <=> CoA + N-Acetyl-L-phenylalanine (R00693, EC 2.3.1.53). Catalysed by L-phenylalanine/L-methionine N-acetyltransferase: AYO71_15825.
* L-Phenylalanine => 2-Phenylacetamide. L-Phenylalanine + Oxygen <=> 2-Phenylacetamide + CO2 (R00698, EC 1.11.1.21). Catalysed by catalase-peroxidase: AYO71_13650.
* Phenethylamine <=> Phenylacetaldehyde. Phenethylamine + Oxygen + H2O <=> Phenylacetaldehyde + Ammonia + Hydrogen peroxide (R02613, EC 1.4.3.4). Catalysed by monoamine oxidase: AYO71_02085.
* L-Phenylalanine => L-Tyrosine. Tetrahydrobiopterin + L-Phenylalanine + Oxygen <=> Dihydrobiopterin + L-Tyrosine + H2O (R01795, EC 1.14.16.1). Catalysed by phenylalanine-4-hydroxylase: phhA (AYO71_10395).
